A KEGG organism pathway
Organism: Pantoea rwandensis (Prokaryotes > Bacteria > Enterobacteria > Pantoea)
Projected from a reference pathway through KEGG orthologs, so not all of it need apply to this organism.

Reactions:
- L-Tyrosine => L-Tyrosyl-tRNA(Tyr). ATP + L-Tyrosine + tRNA(Tyr) <=> AMP + Diphosphate + L-Tyrosyl-tRNA(Tyr) (R02918, EC 6.1.1.1). Catalysed by tyrosyl-tRNA synthetase: LH22_13710.
- L-Alanine => L-Alanyl-tRNA. ATP + L-Alanine + tRNA(Ala) <=> AMP + Diphosphate + L-Alanyl-tRNA (R03038, EC 6.1.1.7). Catalysed by alanyl-tRNA synthetase: LH22_07210.
- L-Arginine => L-Arginyl-tRNA(Arg). ATP + L-Arginine + tRNA(Arg) <=> AMP + Diphosphate + L-Arginyl-tRNA(Arg) (R03646, EC 6.1.1.19). Catalysed by arginyl-tRNA synthetase: LH22_11105.
- L-Asparagine => L-Asparaginyl-tRNA(Asn). ATP + L-Asparagine + tRNA(Asn) <=> AMP + Diphosphate + L-Asparaginyl-tRNA(Asn) (R03648, EC 6.1.1.22). Catalysed by asparaginyl-tRNA synthetase: LH22_15470.
- L-Cysteine => L-Cysteinyl-tRNA(Cys). ATP + L-Cysteine + tRNA(Cys) <=> AMP + Diphosphate + L-Cysteinyl-tRNA(Cys) (R03650, EC 6.1.1.16). Catalysed by cysteinyl-tRNA synthetase: cysS (LH22_17220).
- L-Glutamine => Glutaminyl-tRNA. ATP + L-Glutamine + tRNA(Gln) <=> AMP + Diphosphate + Glutaminyl-tRNA (R03652, EC 6.1.1.18). Catalysed by glutaminyl-tRNA synthetase: LH22_16730.
- Glycine => Glycyl-tRNA(Gly). ATP + Glycine + tRNA(Gly) <=> AMP + Diphosphate + Glycyl-tRNA(Gly) (R03654, EC 6.1.1.14). Catalysed by glycyl-tRNA synthetase alpha chain: LH22_01975; glycyl-tRNA synthetase beta chain: LH22_01970.
- L-Histidine => L-Histidyl-tRNA(His). ATP + L-Histidine + tRNA(His) <=> AMP + Diphosphate + L-Histidyl-tRNA(His) (R03655, EC 6.1.1.21). Catalysed by histidyl-tRNA synthetase: hisS (LH22_07905).
- L-Isoleucine => L-Isoleucyl-tRNA(Ile). ATP + L-Isoleucine + tRNA(Ile) <=> AMP + Diphosphate + L-Isoleucyl-tRNA(Ile) (R03656, EC 6.1.1.5). Catalysed by isoleucyl-tRNA synthetase: ileS (LH22_19095).
- L-Leucine => L-Leucyl-tRNA. ATP + L-Leucine + tRNA(Leu) <=> AMP + Diphosphate + L-Leucyl-tRNA (R03657, EC 6.1.1.4). Catalysed by leucyl-tRNA synthetase: leuS (LH22_16865).
- L-Lysine => L-Lysyl-tRNA. ATP + L-Lysine + tRNA(Lys) <=> AMP + Diphosphate + L-Lysyl-tRNA (R03658, EC 6.1.1.6). Catalysed by lysyl-tRNA synthetase, class II: lysS (LH22_06510).
- L-Methionine => L-Methionyl-tRNA. ATP + L-Methionine + tRNA(Met) <=> AMP + Diphosphate + L-Methionyl-tRNA (R03659, EC 6.1.1.10). Catalysed by methionyl-tRNA synthetase: metG (LH22_09385).
- L-Methionyl-tRNA + 10-Formyltetrahydrofolate <=> Tetrahydrofolate + N-Formylmethionyl-tRNA (R03940, EC 2.1.2.9). Catalysed by methionyl-tRNA formyltransferase: fmt (LH22_04275).
- L-Phenylalanine => L-Phenylalanyl-tRNA(Phe). ATP + L-Phenylalanine + tRNA(Phe) <=> AMP + Diphosphate + L-Phenylalanyl-tRNA(Phe) (R03660, EC 6.1.1.20). Catalysed by phenylalanyl-tRNA synthetase alpha chain: LH22_13975; phenylalanyl-tRNA synthetase beta chain: pheT (LH22_13970).
- L-Proline => L-Prolyl-tRNA(Pro). ATP + L-Proline + tRNA(Pro) <=> AMP + Diphosphate + L-Prolyl-tRNA(Pro) (R03661, EC 6.1.1.15). Catalysed by prolyl-tRNA synthetase: LH22_18380.
- L-Serine => L-Seryl-tRNA(Ser). ATP + L-Serine + tRNA(Ser) <=> AMP + Diphosphate + L-Seryl-tRNA(Ser) (R03662, EC 6.1.1.11). Catalysed by seryl-tRNA synthetase: LH22_15610.
- L-Threonine => L-Threonyl-tRNA(Thr). ATP + L-Threonine + tRNA(Thr) <=> AMP + Diphosphate + L-Threonyl-tRNA(Thr) (R03663, EC 6.1.1.3). Catalysed by threonyl-tRNA synthetase: thrS (LH22_13995).
- L-Tryptophan => L-Tryptophanyl-tRNA(Trp). ATP + L-Tryptophan + tRNA(Trp) <=> AMP + Diphosphate + L-Tryptophanyl-tRNA(Trp) (R03664, EC 6.1.1.2). Catalysed by tryptophanyl-tRNA synthetase: LH22_03905.
- L-Valine => L-Valyl-tRNA(Val). ATP + L-Valine + tRNA(Val) <=> AMP + Diphosphate + L-Valyl-tRNA(Val) (R03665, EC 6.1.1.9). Catalysed by valyl-tRNA synthetase: LH22_19575.
- L-Aspartate => L-Aspartyl-tRNA(Asp). tRNA(Asp) + L-Aspartate + ATP <=> L-Aspartyl-tRNA(Asp) + Diphosphate + AMP (R05577, EC 6.1.1.12). Catalysed by aspartyl-tRNA synthetase: LH22_11155.
- L-Glutamate => L-Glutamyl-tRNA(Glu). tRNA(Glu) + L-Glutamate + ATP <=> L-Glutamyl-tRNA(Glu) + Diphosphate + AMP (R05578, EC 6.1.1.17). Catalysed by glutamyl-tRNA synthetase: gltX (LH22_08445).
- L-Serine => L-Seryl-tRNA(Sec). ATP + L-Serine + tRNA(Sec) <=> AMP + Diphosphate + L-Seryl-tRNA(Sec) (R08218, EC 6.1.1.11). Catalysed by seryl-tRNA synthetase: LH22_15610.
- L-Seryl-tRNA(Sec) => L-Selenocysteinyl-tRNA(Sec). L-Seryl-tRNA(Sec) + Selenophosphoric acid <=> L-Selenocysteinyl-tRNA(Sec) + Orthophosphate (R08219, EC 2.9.1.1). Catalysed by L-seryl-tRNA(Ser) seleniumtransferase: LH22_01950, LH22_04835.

Other genes on the map:
- LH22_03095: tRNA-Ala [K14218]
- LH22_04330: tRNA-Ala [K14218]
- LH22_07355: tRNA-Ala [K14218]
- LH22_08460: tRNA-Ala [K14218]
- LH22_08465: tRNA-Ala [K14218]
- LH22_01500: tRNA-Arg [K14219]
- LH22_07225: tRNA-Arg [K14219]
- LH22_07230: tRNA-Arg [K14219]
- LH22_07235: tRNA-Arg [K14219]
- LH22_07240: tRNA-Arg [K14219]
- LH22_08615: tRNA-Arg [K14219]
- LH22_17200: tRNA-Arg [K14219]
- LH22_09460: tRNA-Asn [K14220]
- LH22_10210: tRNA-Asn [K14220]
- LH22_10515: tRNA-Asn [K14220]
- LH22_03110: tRNA-Asp [K14221]
- LH22_18275: tRNA-Asp [K14221]
- LH22_18325: tRNA-Asp [K14221]
- LH22_15160: tRNA-Cys [K14222]
- LH22_16780: tRNA-Gln [K14223]
- LH22_16785: tRNA-Gln [K14223]
- LH22_16795: tRNA-Gln [K14223]
- LH22_16800: tRNA-Gln [K14223]
- LH22_16805: tRNA-Gln [K14223]
- LH22_01070: tRNA-Glu [K14224]
- LH22_01240: tRNA-Glu [K14224]
- LH22_02485: tRNA-Glu [K14224]
- LH22_18340: tRNA-Glu [K14224]
- LH22_01200: tRNA-Gly [K14225]
- LH22_04545: tRNA-Gly [K14225]
- LH22_04550: tRNA-Gly [K14225]
- LH22_04555: tRNA-Gly [K14225]
- LH22_15165: tRNA-Gly [K14225]
- LH22_01495: tRNA-His [K14226]
- LH22_03090: tRNA-Ile [K14227]
- LH22_04325: tRNA-Ile [K14227]
- LH22_07350: tRNA-Ile [K14227]
- LH22_01490: tRNA-Leu [K14228]
- LH22_15155: tRNA-Leu [K14228]
- LH22_16775: tRNA-Leu [K14228]
- LH22_19320: tRNA-Leu [K14228]
- LH22_19325: tRNA-Leu [K14228]
- LH22_19330: tRNA-Leu [K14228]
- LH22_19485: tRNA-Leu [K14228]
- LH22_19730: tRNA-Leu [K14228]
- LH22_08425: tRNA-Lys [K14229]
- LH22_16520: tRNA-Lys [K14229]
- LH22_16525: tRNA-Lys [K14229]
- LH22_16530: tRNA-Lys [K14229]
- LH22_05285: tRNA-Met [K14230]
- LH22_06785: tRNA-Met [K14230]
- LH22_06790: tRNA-Met [K14230]
- LH22_06795: tRNA-Met [K14230]
- LH22_16770: tRNA-Met [K14230]
- LH22_16790: tRNA-Met [K14230]
- LH22_19725: tRNA-Met [K14230]
- LH22_05725: tRNA-Phe [K14231]
- LH22_20115: tRNA-Phe [K14231]
- LH22_01485: tRNA-Pro [K14232]
- LH22_01750: tRNA-Pro [K14232]
- LH22_09155: tRNA-Pro [K14232]
- LH22_07220: tRNA-Ser [K14233]
- LH22_10865: tRNA-Ser [K14233]
- LH22_15285: tRNA-Ser [K14233]
- LH22_15290: tRNA-Ser [K14233]
- LH22_01195: tRNA-Thr [K14234]
- LH22_01210: tRNA-Thr [K14234]
- LH22_04345: tRNA-Thr [K14234]
- LH22_03115: tRNA-Trp [K14235]
- LH22_01205: tRNA-Tyr [K14236]
- LH22_11665: tRNA-Tyr [K14236]
- LH22_11670: tRNA-Tyr [K14236]
- LH22_08430: tRNA-Val [K14237]
- LH22_08435: tRNA-Val [K14237]
- LH22_08440: tRNA-Val [K14237]
- LH22_13840: tRNA-Val [K14237]
- LH22_13845: tRNA-Val [K14237]
- LH22_13850: tRNA-Val [K14237]
- LH22_02040: tRNA-Sec [K14238]

The pathway described above: Aminoacyl-tRNA biosynthesis - Pantoea rwandensis
KEGG pathway kln00970
Class: Genetic Information Processing > Translation
